Organism: Brassica napus
Source: MapMan bin assignment (PLAZA 5.0)

Genes assigned to this bin (4):
A02p04250, A07p37230, C02p09130, C06p44900

MapMan bin: Carbohydrate metabolism > mannose metabolism > phosphomannomutase
Identifier: 3.6.2
Parent bin: Carbohydrate metabolism > mannose metabolism
